Thiamine diphosphate biosynthesis in Caulobacter vibrioides OR37

Class: Cofactor biosynthesis. Proteins placed by automatic annotation (unreviewed entries).

Sub-pathway: thiamine phosphate from 4-amino-2-methyl-5-diphosphomethylpyrimidine and 4-methyl-5-(2-phosphoethyl)-thiazole
Step 1 of 1: thiamine phosphate synthase (EC 2.5.1.3). Genes: thiE (OR37_00923, R0ECH4)
  4-methyl-5-(2-phosphooxyethyl)-thiazole + 4-amino-2-methyl-5-(diphosphooxymethyl)pyrimidine + H(+) = thiamine phosphate + diphosphate [RHEA:22328]
  2-(2-carboxy-4-methylthiazol-5-yl)ethyl phosphate + 4-amino-2-methyl-5-(diphosphooxymethyl)pyrimidine + 2 H(+) = thiamine phosphate + CO2 + diphosphate [RHEA:47848]
  2-[(2R,5Z)-2-carboxy-4-methylthiazol-5(2H)-ylidene]ethyl phosphate + 4-amino-2-methyl-5-(diphosphooxymethyl)pyrimidine + 2 H(+) = thiamine phosphate + CO2 + diphosphate [RHEA:47844]

Sub-pathway: thiamine diphosphate from thiamine phosphate
Step 1 of 1: thiamine-phosphate kinase (EC 2.7.4.16). Genes: thiL (OR37_03809, R0EGB7)
  thiamine phosphate + ATP = thiamine diphosphate + ADP [RHEA:15913]

Not placed at a step:
Member: phosphomethylpyrimidine synthase (EC 4.1.99.17). Genes: thiC (OR37_01865, R0D1I6)
  5-amino-1-(5-phospho-beta-D-ribosyl)imidazole + S-adenosyl-L-methionine = 4-amino-2-methyl-5-(phosphooxymethyl)pyrimidine + CO + 5'-deoxyadenosine + formate + L-methionine + 3 H(+) [RHEA:24840]
Member: thiazole synthase (EC 2.8.1.10). Genes: thiG (OR37_00202, R0ERW3)
  [ThiS sulfur-carrier protein]-C-terminal-Gly-aminoethanethioate + 2-iminoacetate + 1-deoxy-D-xylulose 5-phosphate = [ThiS sulfur-carrier protein]-C-terminal Gly-Gly + 2-[(2R,5Z)-2-carboxy-4-methylthiazol-5(2H)-ylidene]ethyl phosphate + 2 H2O + H(+) [RHEA:26297]
Other members. Genes: OR37_00877 (R0ECB1)
